Organism: Limosilactobacillus albertensis. Proteins placed by automatic annotation (unreviewed entries).

Member: pyruvate, water dikinase (EC 2.7.9.2). Genes: ppsA (H5S40_09790, A0A7W3TT72)
  pyruvate + ATP + H2O = phosphoenolpyruvate + AMP + phosphate + 2 H(+) [RHEA:11364]
Member: glucose-6-phosphate isomerase (EC 5.3.1.9). Genes: pgi (H5S40_02885, A0A7W3TTK8)
  alpha-D-glucose 6-phosphate = beta-D-fructose 6-phosphate [RHEA:11816]
Member: triose-phosphate isomerase (EC 5.3.1.1). Genes: tpiA (H5S40_09800, A0A7W3TT86), tpiA (H5S40_11375, A0A7W3TU36), tpiA (H5S40_09470, A0A7W3Y949)
  D-glyceraldehyde 3-phosphate = dihydroxyacetone phosphate [RHEA:18585]

Pathway: gluconeogenesis (carbohydrate biosynthesis) in Limosilactobacillus albertensis.
